Fluorobenzoate degradation - Rhodanobacter thiooxydans
KEGG pathway rth00364
Organism: Rhodanobacter thiooxydans (Prokaryotes > Bacteria > other Gammaproteobacteria > Rhodanobacter)
Derived from the reference map by orthology, which does not show that the pathway is active here.
Class: Metabolism > Xenobiotics biodegradation and metabolism

[Reactions]
- 5-Fluoromuconolactone => 2-Maleylacetate. 5-Fluoromuconolactone + H2O <=> 2-Maleylacetate + Hydrofluoric acid (R08120, EC 3.1.1.45). Catalysed by carboxymethylenebutenolidase: LRK53_08255.
- 4-Fluoromuconolactone => 2-Maleylacetate. 4-Fluoromuconolactone + H2O <=> 2-Maleylacetate + Hydrofluoric acid (R08121, EC 3.1.1.45). Catalysed by carboxymethylenebutenolidase: LRK53_08255.
